Organism: Coffea canephora
Source: MapMan bin assignment (PLAZA 5.0)

Genes assigned to this bin (4):
Cc07_g13470 Cc06_g00200 Cc09_g07100 Cc00_g04100

MapMan bin: Cellular respiration > oxidative phosphorylation > NADH dehydrogenase complex > non-core modules > alpha subcomplex > component NDUFA1
Identifier: 2.4.1.4.1.1
Parent bin: Cellular respiration > oxidative phosphorylation > NADH dehydrogenase complex > non-core modules > alpha subcomplex
